A KEGG organism pathway
Organism: Vibrio ostreae (Prokaryotes > Bacteria > other Gammaproteobacteria > Vibrio)
Genes are placed on KEGG's reference pathway by orthology. The organism may not use every step.
Only part of this genome's gene assignments is listed here.

Reactions:
sn-Glycerol 3-phosphate => 1-Acyl-sn-glycerol 3-phosphate. sn-Glycerol 3-phosphate + Acyl-CoA <=> 1-Acyl-sn-glycerol 3-phosphate + CoA (R00851, EC 2.3.1.15). Catalysed by glycerol-3-phosphate O-acyltransferase: plsB (KNV97_19415).
Glycerol => sn-Glycerol 3-phosphate. ATP + Glycerol <=> ADP + sn-Glycerol 3-phosphate (R00847, EC 2.7.1.30). Catalysed by glycerol kinase: glpK (KNV97_02400), glpK (KNV97_09315).
Acyl phosphate + sn-Glycerol 3-phosphate => 1-Acyl-sn-glycerol 3-phosphate. Acyl phosphate + sn-Glycerol 3-phosphate <=> 1-Acyl-sn-glycerol 3-phosphate + Orthophosphate (R12241, EC 2.3.1.275). Catalysed by acyl phosphate:glycerol-3-phosphate acyltransferase: plsY (KNV97_16110).
1,2-Diacyl-sn-glycerol => Phosphatidate. ATP + 1,2-Diacyl-sn-glycerol <=> ADP + Phosphatidate (R02240, EC 2.7.1.107). Catalysed by diacylglycerol kinase (ATP): KNV97_08950.
Digalactosyl-diacylglycerol => 1,2-Diacyl-3-beta-D-galactosyl-sn-glycerol. Digalactosyl-diacylglycerol + H2O <=> 1,2-Diacyl-3-beta-D-galactosyl-sn-glycerol + D-Galactose (R04470, EC 3.2.1.22). Catalysed by alpha-galactosidase: KNV97_09705.
D-Glycerate => 2-Phospho-D-glycerate. D-Glycerate + ATP <=> 2-Phospho-D-glycerate + ADP (R08572, EC 2.7.1.165). Catalysed by glycerate 2-kinase: KNV97_00195.
Glycerol <=> D-Glyceraldehyde. Glycerol + NADP+ <=> D-Glyceraldehyde + NADPH + H+ (R01041, EC 1.1.1.2). Catalysed by alcohol dehydrogenase (NADP+): KNV97_11865.
Acyl-[acyl-carrier protein] => Acyl phosphate. Acyl-[acyl-carrier protein] + Orthophosphate <=> Acyl phosphate + Acyl-carrier protein (R12240, EC 2.3.1.274). Catalysed by phosphate acyltransferase: plsX (KNV97_08010).

The pathway described above: Glycerolipid metabolism - Vibrio ostreae
KEGG pathway vos00561
Class: Metabolism > Lipid metabolism
